EMBL GEMs Nocardia speluncae NBRC 108251: Pyrimidine catabolism
Organism: Nocardia speluncae NBRC 108251
3 reactions and 1 gene.
The model file names no subsystems; reactions are grouped by the subsystem or pathway that their identifiers have in BiGG, VMH, KEGG or MetaCyc, so a group may be only a fragment of its pathway.

1. Dihydropyrimidinase (5,6-dihydrouracil), EC 3.5.2.2
   5,6-dihydrouracil + H2O => H+ + N-Carbamoyl-beta-alanine  (cytosol)

2. B-ureidopropionase, EC 3.5.1.6
   2 H+ + H2O + N-Carbamoyl-beta-alanine => Beta-Alanine + CO2 + Ammonium  (cytosol)
   Genes: WP_068042243.1

3. Dihydrouracil dehydrogenase (NADP), EC 1.3.1.2
   5,6-dihydrouracil + NADP+ <=> H+ + NADPH + Uracil  (cytosol)